L-methionine biosynthesis via de novo pathway in Friedmanniella luteola

Class: Amino-acid biosynthesis. Proteins placed by automatic annotation (unreviewed entries).

Sub-pathway: L-homoserine from L-aspartate
Step 1 of 3: aspartate kinase (EC 2.7.2.4). Genes: SAMN04488543_0227 (A0A1H1LE85)
  L-aspartate + ATP = 4-phospho-L-aspartate + ADP [RHEA:23776]
Step 2 of 3: aspartate-semialdehyde dehydrogenase (EC 1.2.1.11). Genes: asd (SAMN04488543_0409, A0A1H1LS43)
  L-aspartate 4-semialdehyde + phosphate + NADP(+) = 4-phospho-L-aspartate + NADPH + H(+) [RHEA:24284]
Step 3 of 3: homoserine dehydrogenase (EC 1.1.1.3). Genes: SAMN04488543_2412 (A0A1H1V7T4)
  L-homoserine + NAD(+) = L-aspartate 4-semialdehyde + NADH + H(+) [RHEA:15757]
  L-homoserine + NADP(+) = L-aspartate 4-semialdehyde + NADPH + H(+) [RHEA:15761]

Sub-pathway: L-methionine from L-homocysteine (MetH route)
Step 1 of 1: methionine synthase (EC 2.1.1.13). Genes: SAMN04488543_2193 (A0A1H1U869)
  (6S)-5-methyl-5,6,7,8-tetrahydrofolate + L-homocysteine = (6S)-5,6,7,8-tetrahydrofolate + L-methionine [RHEA:11172]

Sub-pathway: O-acetyl-L-homoserine from L-homoserine
Step 1 of 1: homoserine O-acetyltransferase (EC 2.3.1.31). Genes: metXA (SAMN04488543_2708, A0A1H1WE46)
  L-homoserine + acetyl-CoA = O-acetyl-L-homoserine + CoA [RHEA:13701]
